Glutathione metabolism in Pelagerythrobacter aerophilus

Class: Sulfur metabolism. Proteins placed by automatic annotation (unreviewed entries).

Member: glutathione gamma-glutamate hydrolase (EC 3.4.19.13); gamma-glutamyltransferase (EC 2.3.2.2). Genes: ggt (D2V04_02020, A0A418NF00)
  glutathione + H2O = L-cysteinylglycine + L-glutamate [RHEA:28807]
  an N-terminal (5-L-glutamyl)-[peptide] + an alpha-amino acid = 5-L-glutamyl amino acid + an N-terminal L-alpha-aminoacyl-[peptide] [RHEA:23904]
  an S-substituted glutathione + H2O = an S-substituted L-cysteinylglycine + L-glutamate [RHEA:59468]
